Organism: Chara braunii
Source: MapMan bin assignment (PLAZA 5.0)

Genes assigned to this bin (2):
- CBR_g40901
- CBR_g30304

MapMan bin: Multi-process regulation > RAM (Regulation of Ace2 and Morphogenesis) signalling > protein kinase component (NDR)
Identifier: 27.12.1
Parent bin: Multi-process regulation > RAM (Regulation of Ace2 and Morphogenesis) signalling
